Organism: Natrinema pallidum. Proteins placed by automatic annotation (unreviewed entries).

Member: GTP cyclohydrolase IV (EC 3.5.4.39). Genes: mptA (FGF80_15815, A0A4P9TI45)
  GTP + H2O = 7,8-dihydroneopterin 2',3'-cyclic phosphate + formate + diphosphate + H(+) [RHEA:25860]
Member: beta-ribofuranosylphenol 5'-phosphate synthase (EC 2.4.2.54). Genes: FGF80_03685 (A0A4P9TCU4)
  5-phospho-alpha-D-ribose 1-diphosphate + 4-hydroxybenzoate + H(+) = 4-(beta-D-ribofuranosyl)phenol 5'-phosphate + CO2 + diphosphate [RHEA:48556]

Pathway: 5,6,7,8-tetrahydromethanopterin biosynthesis (cofactor biosynthesis) in Natrinema pallidum.
